Organism: Enhydrobacter aerosaccus. Proteins placed by automatic annotation (unreviewed entries).

Sub-pathway: D-ribose 5-phosphate from beta-D-ribopyranose
Step 2 of 2: ribokinase (EC 2.7.1.15). Genes: rbsK (SAMN02745126_01357, A0A1T4L5F9)
  D-ribose + ATP = D-ribose 5-phosphate + ADP + H(+) [RHEA:13697]

Pathway: D-ribose degradation (carbohydrate metabolism) in Enhydrobacter aerosaccus.
